One subsystem of EMBL GEMs Desemzia incerta DSM 20581, a genome-scale metabolic model of Desemzia incerta DSM 20581: 9 reactions and 6 genes.
The model file names no subsystems; reactions are grouped by the subsystem or pathway that their identifiers have in BiGG, VMH, KEGG or MetaCyc, so a group may be only a fragment of its pathway.

- ATP + Formate + 5,6,7,8-Tetrahydrofolate → 10-Formyltetrahydrofolate + ADP + Phosphate in the cytosol. Formate-tetrahydrofolate ligase (EC 6.3.4.3), encoded by WP_092479802.1 or WP_092480086.1.
- H2O + 5,10-Methenyltetrahydrofolate ⇌ 10-Formyltetrahydrofolate + H+ in the cytosol. Methenyltetrahydrofolate cyclohydrolase (EC 3.5.4.9), encoded by WP_092479802.1 or WP_092480086.1.
- Glycolaldehyde + H2O + NAD+ → Glycolate + 2 H+ + NADH in the cytosol. Glycolaldehyde dehydrogenase (EC 1.2.1.21), encoded by WP_092479872.1.
- 5,10-Methylenetetrahydrofolate + NADP+ ⇌ 5,10-Methenyltetrahydrofolate + NADPH in the cytosol. Methylenetetrahydrofolate dehydrogenase (NADP) (EC 1.5.1.5), encoded by WP_092479802.1.
- H2O + 5,10-Methenyltetrahydrofolate → 5-Formyltetrahydrofolate + H+ in the cytosol. Tetrahydrofolate aminomethyltransferase (EC 2.1.2.10), encoded by WP_092479402.1.
- 5-Formyltetrahydrofolate + H+ → H2O + 5,10-Methenyltetrahydrofolate in the cytosol. Aminomethyltransferase (EC 2.1.2.10), encoded by WP_092481052.1.
- 5-Formyltetrahydrofolate + ATP → ADP + 5,10-Methenyltetrahydrofolate + Phosphate in the cytosol. 5 formethyltetrahydrofolate cyclo ligase (EC 6.3.3.2), encoded by WP_092481052.1.
- 7,8-Dihydrofolate + NADP+ ⇌ NADPH + Folate in the cytosol. Dihydrofolate reductase, encoded by WP_092480083.1.
- NADPH + Folate → 7,8-Dihydrofolate + NADP+ in the cytosol. Folate reductase (EC 1.5.1.3), no gene assigned.

Genes: WP_092480083.1, WP_092481052.1, WP_092479802.1, WP_092480086.1, WP_092479872.1, WP_092479402.1

Subsystem: Folate Metabolism